# Integrated stress response (ISR) signaling pathway - Dendroctonus ponderosae (mountain pine beetle)
KEGG pathway dpa04156
Organism: Dendroctonus ponderosae (mountain pine beetle) (Eukaryotes > Animals > Insects > Coleoptera)
The steps and any description are KEGG's general ones. This genome's genes are matched to them by orthology.
Class: Cellular Processes > Cell growth and death

[Genes]
  Hsc70-3 (109539187): endoplasmic reticulum chaperone BiP [K09490; EC 5.6.1.10]
  Gcn2 (109544183): eIF-2-alpha kinase GCN2 [K16196; EC 2.7.11.1]
  109540010: gamma-aminobutyric acid receptor-associated protein [K08341]
  Hsp83 (109537446): heat shock protein 83 [K04079]
  109538340: coiled-coil-helix-coiled-coil-helix domain-containing protein 2 isoform X1 [K22758]
  109540187: lon protease homolog, mitochondrial isoform X1 [K08675; EC 3.4.21.53]
  109545452: eukaryotic translation initiation factor 2-alpha kinase 1 [K16194; EC 2.7.11.1]
  eIF2alpha (109542707): eukaryotic translation initiation factor 2 subunit 1 [K03237]
  eIF2beta (109537096): eukaryotic translation initiation factor 2 subunit 2 isoform X1 [K03238]
  eIF2Balpha (109535481): translation initiation factor eIF-2B subunit alpha isoform X1 [K03239]
  eIF2Bbeta (109540709): translation initiation factor eIF-2B subunit beta [K03754]
  eIF2Bdelta (109535042): translation initiation factor eIF-2B subunit delta [K03680]
  eIF2Bepsilon (109533229): translation initiation factor eIF-2B subunit epsilon isoform X1 [K03240]
  109537959: serine/threonine-protein phosphatase PP1-alpha isoform X1 [K06269; EC 3.1.3.16]
  109540023: serine/threonine-protein phosphatase alpha-2 isoform [K06269; EC 3.1.3.16]
  109541967: activating transcription factor of chaperone isoform X1 [K04374]
  Hsc70-5 (109543948): heat shock 70 kDa protein cognate 5 [K04043]
  Hsp60A (109535768): heat shock protein 60A [K04077; EC 5.6.1.7]
  Tor (109544499): serine/threonine-protein kinase Tor isoform X1 [K07203; EC 2.7.11.1]
  raptor (109544960): regulatory-associated protein of mTOR isoform X1 [K07204]
  Lst8 (109536913): target of rapamycin complex subunit lst8 isoform X1 [K08266]
  Tti1 (109535932): TELO2-interacting protein 1 homolog [K20403]
  109533743: putative glutathione-specific gamma-glutamylcyclotransferase 2 [K07232; EC 4.3.2.7]
  109541012: glutathione-specific gamma-glutamylcyclotransferase 1 [K07232; EC 4.3.2.7]
